Glycerolipid metabolism - Leptotrichia wadei
KEGG pathway lwd00561
Organism: Leptotrichia wadei (Prokaryotes > Bacteria > Fusobacteriota > Leptotrichia)
Projected from a reference pathway through KEGG orthologs, so not all of it need apply to this organism.
Only part of this genome's gene assignments is listed here.
Class: Metabolism > Lipid metabolism

Reactions:
1-Acyl-sn-glycerol 3-phosphate => Phosphatidate. Phosphatidate + CoA <=> 1-Acyl-sn-glycerol 3-phosphate + Acyl-CoA (R02241, EC 2.3.1.51). Catalysed by 1-acyl-sn-glycerol-3-phosphate acyltransferase: JCM16777_0547.
Acyl phosphate + sn-Glycerol 3-phosphate => 1-Acyl-sn-glycerol 3-phosphate. Acyl phosphate + sn-Glycerol 3-phosphate <=> 1-Acyl-sn-glycerol 3-phosphate + Orthophosphate (R12241, EC 2.3.1.275). Catalysed by acyl phosphate:glycerol-3-phosphate acyltransferase: plsY (JCM16777_1361).
1,2-Diacyl-sn-glycerol => Phosphatidate. ATP + 1,2-Diacyl-sn-glycerol <=> ADP + Phosphatidate (R02240, EC 2.7.1.107). Catalysed by diacylglycerol kinase (ATP): JCM16777_1572.
1,2-Diacyl-sn-glycerol => 1,2-Diacyl-3-alpha-D-glucosyl-sn-glycerol. UDP-glucose + 1,2-Diacyl-sn-glycerol <=> UDP + 1,2-Diacyl-3-alpha-D-glucosyl-sn-glycerol (R10850, EC 2.4.1.337). Catalysed by 1,2-diacylglycerol 3-alpha-glucosyltransferase: JCM16777_1893.
1,2-Diacyl-3-alpha-D-glucosyl-sn-glycerol => alpha-Kojibiosyldiacylglycerol. UDP-glucose + 1,2-Diacyl-3-alpha-D-glucosyl-sn-glycerol <=> UDP + alpha-Kojibiosyldiacylglycerol (R05164, EC 2.4.1.208). Catalysed by 1,2-diacylglycerol-3-alpha-glucose alpha-1,2-glucosyltransferase: JCM16777_1892.
Glycerol <=> Glycerone. Glycerol + NAD+ <=> Glycerone + NADH + H+ (R01034, EC 1.1.1.6). Catalysed by glycerol dehydrogenase: JCM16777_0682.
Glycerone => Glycerone phosphate. Phosphoenolpyruvate + Glycerone <=> Pyruvate + Glycerone phosphate (R01012, EC 2.7.1.121). Catalysed by phosphoenolpyruvate---glycerone phosphotransferase subunit DhaM: JCM16777_1439.
